Succinyl-CoA degradation in Sphaeramia orbicularis

Class: Ketone metabolism. Proteins placed by automatic annotation (unreviewed entries).

Sub-pathway: acetoacetyl-CoA from succinyl-CoA
Step 1 of 1: 3-oxoacid CoA-transferase (EC 2.8.3.5). Genes: oxct1a (A0A673A9T1)
  a 3-oxo acid + succinyl-CoA = a 3-oxoacyl-CoA + succinate [RHEA:24564]
Step 1 of 1: 3-oxoacid CoA-transferase (EC 2.8.3.5). Genes: oxct1a (A0A673A9J2)
  a 3-oxo acid + succinyl-CoA = a 3-oxoacyl-CoA + succinate [RHEA:24564]
  acetoacetate + succinyl-CoA = acetoacetyl-CoA + succinate [RHEA:25480]
